Organism: Micrococcus flavus. Proteins placed by automatic annotation (unreviewed entries).

Sub-pathway: FMN from riboflavin (ATP route)
Step 1 of 1: riboflavin kinase (EC 2.7.1.26); FAD synthase (EC 2.7.7.2). Genes: BJ976_001490 (A0A4Y8X5C6)
  riboflavin + ATP = FMN + ADP + H(+) [RHEA:14357]
  FMN + ATP + H(+) = FAD + diphosphate [RHEA:17237]

Pathway: FMN biosynthesis (cofactor biosynthesis) in Micrococcus flavus.
